Methylamine degradation in Knoellia locipacati

Class: One-carbon metabolism. Proteins placed by automatic annotation (unreviewed entries).

Other members. Genes: KLO01_28960 (A0A512T3S8)
